Oxidative phosphorylation - Saccharobesus litoralis
KEGG pathway cate00190
Organism: Saccharobesus litoralis (Prokaryotes > Bacteria > other Gammaproteobacteria > Saccharobesus)
Genes are placed on KEGG's reference pathway by orthology. The organism may not use every step.
Class: Metabolism > Energy metabolism

Reactions:
Succinate + Quinone => Fumarate + Hydroquinone. Quinone + Succinate <=> Hydroquinone + Fumarate (R02164, EC 1.3.5.1). Catalysed by succinate dehydrogenase flavoprotein subunit: C2869_02250; succinate dehydrogenase iron-sulfur subunit: sdhB (C2869_02245); succinate dehydrogenase cytochrome b subunit: C2869_02260; succinate dehydrogenase membrane anchor subunit: sdhD (C2869_02255).

Other genes on the map:
petA (C2869_20525): ubiquinol-cytochrome c reductase iron-sulfur subunit [K00411; EC 7.1.1.8]
C2869_20520: cytochrome b [K00412]
C2869_20515: cytochrome c1 [K00413]
C2869_09740: protoheme IX farnesyltransferase [K02257; EC 2.5.1.141]
C2869_09715: cytochrome c oxidase subunit 3 [K02276; EC 7.1.1.9]
C2869_03810: cytochrome C oxidase subunit III [K02276; EC 7.1.1.9]
ctaD (C2869_09705): cytochrome c oxidase subunit I [K02274; EC 7.1.1.9]
coxB (C2869_09700): cytochrome c oxidase subunit II [K02275; EC 7.1.1.9]
C2869_09710: cytochrome c oxidase assembly protein [K02258]
C2869_09735: cytochrome B [K02259; EC 1.17.99.9]
ccoN (C2869_13200): cytochrome-c oxidase, cbb3-type subunit I [K00404; EC 7.1.1.9]
ccoO (C2869_13195): cytochrome-c oxidase, cbb3-type subunit II [K00405]
C2869_13190: CcoQ/FixQ family Cbb3-type cytochrome c oxidase assembly chaperone [K00407]
ccoP (C2869_13185): cytochrome-c oxidase, cbb3-type subunit III [K00406]
C2869_09220: cytochrome ubiquinol oxidase subunit I [K00425; EC 7.1.1.7]
cydB (C2869_09225): cytochrome d ubiquinol oxidase subunit II [K00426; EC 7.1.1.7]
atpA (C2869_08250): F0F1 ATP synthase subunit alpha [K02111; EC 7.1.2.2, 7.2.2.1]
atpD (C2869_08260): F0F1 ATP synthase subunit beta [K02112; EC 7.1.2.2, 7.2.2.1]
C2869_08255: F0F1 ATP synthase subunit gamma [K02115]
C2869_08245: F0F1 ATP synthase subunit delta [K02113]
atpC (C2869_08265): F0F1 ATP synthase subunit epsilon [K02114]
C2869_08230: F0F1 ATP synthase subunit A [K02108]
C2869_08240: F0F1 ATP synthase subunit B [K02109]
C2869_08235: F0F1 ATP synthase subunit C [K02110]
C2869_18910: inorganic diphosphatase [K01507; EC 3.6.1.1]
ppk1 (C2869_13000): polyphosphate kinase 1 [K00937; EC 2.7.4.1]

Modules complete in this genome:
Cytochrome c oxidase, cbb3-type (M00156)
Succinate dehydrogenase, prokaryotes (M00149)
Cytochrome bc1 complex respiratory unit (M00151)
Cytochrome c oxidase, prokaryotes (M00155)
F-type ATPase, prokaryotes and chloroplasts (M00157)
